# RNA processing > organelle machinery > RNA modification > C-to-U RNA editing > RNA editing factor (MORF)

Organism: Oryza sativa Japonica Group
Source: MapMan bin assignment (MapMan store resource 541)

Genes assigned to this bin (7):
LOC4333327, LOC4336884, LOC4339932, LOC4344632, LOC4346456, LOC4347529, LOC4350082

Identifier: 16.6.2.2.1
Parent bin: RNA processing > organelle machinery > RNA modification > C-to-U RNA editing
